Organism: Sesamum indicum
Source: PlantRegMap
Method: promoter motif matches that lie in conserved elements or pass the FunTFBS conservation filter

Targets with a functional binding site (FunTFBS) (2):
LOC105168938, LOC105172347

Targets with a motif in a conserved element (13):
LOC105162319, LOC105161289, LOC105155574, LOC105174583, LOC105161351, LOC105155897, LOC105166296, LOC105175543, LOC105162549, LOC105162090, LOC105155679, TRNAK-UUU, LOC105157894

Regulon: LOC105167949 targets
